Galactose metabolism in Cryobacterium serini

Class: Carbohydrate metabolism. Proteins placed by automatic annotation (unreviewed entries).

Member: galactokinase (EC 2.7.1.6). Genes: galK (E3T51_01755, A0A4V3IXM3)
  alpha-D-galactose + ATP = alpha-D-galactose 1-phosphate + ADP + H(+) [RHEA:13553]
Member: UDP-glucose--hexose-1-phosphate uridylyltransferase (EC 2.7.7.12). Genes: galT (E3T51_01750, A0A4R9BUV2)
  alpha-D-galactose 1-phosphate + UDP-alpha-D-glucose = alpha-D-glucose 1-phosphate + UDP-alpha-D-galactose [RHEA:13989]
Member: UDP-glucose 4-epimerase (EC 5.1.3.2). Genes: galE (E3T51_14365, A0A4R9BKK4)
  UDP-alpha-D-glucose = UDP-alpha-D-galactose [RHEA:22168]
